EMBL GEMs Carnobacterium inhibens subsp gilichinskyi WN1359: Purine and Pyrimidine Biosynthesis
Organism: Carnobacterium inhibens subsp gilichinskyi WN1359
19 reactions and 18 genes.
The model file names no subsystems; reactions are grouped by the subsystem or pathway that their identifiers have in BiGG, VMH, KEGG or MetaCyc, so a group may be only a fragment of its pathway.

1. Aspartate carbamoyltransferase, EC 2.1.3.2
   L-Aspartate + Carbamoyl phosphate => N-Carbamoyl-L-aspartate + H+ + Phosphate  (cytosol)
   Genes: WP_023177972.1

2. Dihydroorotase, EC 3.5.2.3
   (S)-Dihydroorotate + H2O <=> N-Carbamoyl-L-aspartate + H+  (cytosol)
   Genes: WP_023177973.1

3. CTP synthase (glutamine), EC 6.3.4.2
   ATP + L-Glutamine + H2O + UTP => ADP + CTP + L-Glutamate + 2 H+ + Phosphate  (cytosol)
   Genes: WP_023176743.1

4. Dihydoorotic acid dehydrogenase  irreversible, EC 1.3.99.11
   (S)-Dihydroorotate + O2 => Hydrogen peroxide + Orotate  (cytosol)

5. Orotate phosphoribosyltransferase, EC 2.4.2.10
   Orotidine 5'-phosphate + Diphosphate <=> Orotate + 5-Phospho-alpha-D-ribose 1-diphosphate  (cytosol)
   Genes: WP_043945303.1

6. Glutamine phosphoribosyldiphosphate amidotransferase, EC 2.4.2.14
   L-Glutamine + H2O + 5-Phospho-alpha-D-ribose 1-diphosphate => L-Glutamate + Diphosphate + 5-Phospho-beta-D-ribosylamine  (cytosol)
   Genes: WP_023179479.1

7. Phosphoribosylglycinamide synthase, EC 6.3.4.13
   ATP + Glycine + 5-Phospho-beta-D-ribosylamine <=> ADP + N1-(5-Phospho-D-ribosyl)glycinamide + H+ + Phosphate  (cytosol)
   Genes: WP_023179117.1 or WP_023179473.1

8. Phosphoribosylglycinamide formyltransferase, EC 2.1.2.2
   10-Formyltetrahydrofolate + N1-(5-Phospho-D-ribosyl)glycinamide <=> N2-Formyl-N1-(5-phospho-D-ribosyl)glycinamide + H+ + 5,6,7,8-Tetrahydrofolate  (cytosol)
   Genes: WP_023179476.1

9. Phosphoribosylaminoimidazolecarboxamide formyltransferase, EC 2.1.2.3
   10-Formyltetrahydrofolate + 5-Amino-1-(5-Phospho-D-ribosyl)imidazole-4-carboxamide <=> 5-Formamido-1-(5-phospho-D-ribosyl)imidazole-4-carboxamide + 5,6,7,8-Tetrahydrofolate  (cytosol)
   Genes: WP_023179474.1

10. Orotidine-5'-phosphate decarboxylase, EC 4.1.1.23
   H+ + Orotidine 5'-phosphate => CO2 + UMP  (cytosol)
   Genes: WP_034536694.1

11. Phosphoribosylaminoimidazolesuccinocarboxamide synthase, EC 6.3.2.6
   5-amino-1-(5-phospho-D-ribosyl)imidazole-4-carboxylate + L-Aspartate + ATP => (S)-2-[5-Amino-1-(5-phospho-D-ribosyl)imidazole-4-carboxamido]succinate + ADP + H+ + Phosphate  (cytosol)
   Genes: WP_034537874.1

12. Adenylosuccinate lyase, EC 4.3.2.2
   (S)-2-[5-Amino-1-(5-phospho-D-ribosyl)imidazole-4-carboxamido]succinate <=> 5-Amino-1-(5-Phospho-D-ribosyl)imidazole-4-carboxamide + Fumarate  (cytosol)
   Genes: WP_023178526.1

13. Adenylsuccinate lyase, EC 4.3.2.2
   N6-(1,2-Dicarboxyethyl)-AMP <=> AMP + Fumarate  (cytosol)
   Genes: WP_023178526.1

14. Adenylosuccinate synthase, EC 6.3.4.4
   L-Aspartate + GTP + IMP => N6-(1,2-Dicarboxyethyl)-AMP + GDP + 2 H+ + Phosphate  (cytosol)
   Genes: WP_023176501.1

15. Guanylate kinase  GMPdATP, EC 2.7.4.8
   DATP + GMP <=> DADP + GDP  (cytosol)
   Genes: WP_023177619.1

16. GMP reductase, EC 1.7.1.7
   GMP + 2 H+ + NADPH => IMP + NADP+ + Ammonium  (cytosol)
   Genes: WP_023176557.1

17. IMP dehydrogenase, EC 1.1.1.205
   H2O + IMP + NAD+ => H+ + NADH + Xanthosine 5'-phosphate  (cytosol)
   Genes: WP_023179644.1

18. GMP synthase, EC 6.3.5.2
   ATP + Ammonium + Xanthosine 5'-phosphate => AMP + GMP + 2 H+ + Diphosphate  (cytosol)
   Genes: WP_023176421.1

19. GMP synthase, EC 6.3.5.2
   ATP + L-Glutamine + H2O + Xanthosine 5'-phosphate => AMP + L-Glutamate + GMP + 2 H+ + Diphosphate  (cytosol)
   Genes: WP_023176421.1 or WP_023178816.1

Genes: WP_023178526.1, WP_023176501.1, WP_023179474.1, WP_023177972.1, WP_023176743.1, WP_023177973.1, WP_023179476.1, WP_023177619.1, WP_023179479.1, WP_023176557.1, WP_023176421.1, WP_023178816.1, WP_023179644.1, WP_034536694.1, WP_043945303.1, WP_023179117.1, WP_023179473.1, WP_034537874.1